MapMan bin: Amino acid metabolism > degradation > arginine > urease accessory protein activities
Species: Petunia axillaris
Database: MapMan bin assignment (PLAZA 5.0)
Identifier: 4.2.1.3
Parent bin: Amino acid metabolism > degradation > arginine
Child terms with annotated genes: Amino acid metabolism > degradation > arginine > urease accessory protein activities > urease accessory protein (ureD) (1); Amino acid metabolism > degradation > arginine > urease accessory protein activities > urease accessory protein (ureF) (1); Amino acid metabolism > degradation > arginine > urease accessory protein activities > urease accessory protein (ureG) (1)

Amino acid metabolism > degradation > arginine > urease accessory protein activities > urease accessory protein (ureD) (1):
Peaxi162Scf00198g01026

Amino acid metabolism > degradation > arginine > urease accessory protein activities > urease accessory protein (ureF) (1):
Peaxi162Scf00192g00042

Amino acid metabolism > degradation > arginine > urease accessory protein activities > urease accessory protein (ureG) (1):
Peaxi162Scf00022g00310
